Organism: Sus scrofa

Receptors in cell-cell communication lists:
CD44: listed by ConnectomeDB2025; inferred from the human pair; PMID 26124272
GLG1: listed by ConnectomeDB2025; inferred from the human pair; PMID 11404363

Ligand: SELE
Protein name: E-selectin